Organism: Seonamhaeicola maritimus. Proteins placed by automatic annotation (unreviewed entries).

Sub-pathway: (S)-dihydroorotate from bicarbonate
Step 1 of 3: carbamoyl-phosphate synthase (glutamine-hydrolyzing) (EC 6.3.5.5); glutaminase (EC 3.5.1.2). Genes: carA (FUA22_02780, A0A5C7GK64)
  hydrogencarbonate + L-glutamine + 2 ATP + H2O = carbamoyl phosphate + L-glutamate + 2 ADP + phosphate + 2 H(+) [RHEA:18633]
  L-glutamine + H2O = L-glutamate + NH4(+) [RHEA:15889]
Step 2 of 3: aspartate carbamoyltransferase (EC 2.1.3.2). Genes: pyrB (FUA22_17045, A0A5C7GFI7)
  carbamoyl phosphate + L-aspartate = N-carbamoyl-L-aspartate + phosphate + H(+) [RHEA:20013]

Sub-pathway: orotate from (S)-dihydroorotate (quinone route)
Step 1 of 1: dihydroorotate dehydrogenase (quinone) (EC 1.3.5.2). Genes: pyrD (FUA22_03190, A0A5C7GKN1)
  (S)-dihydroorotate + a quinone = orotate + a quinol [RHEA:30187]

Sub-pathway: UMP from orotate
Step 1 of 2: orotate phosphoribosyltransferase (EC 2.4.2.10). Genes: pyrE (FUA22_17770, A0A5C7GDS5)
  orotidine 5'-phosphate + diphosphate = orotate + 5-phospho-alpha-D-ribose 1-diphosphate [RHEA:10380]
Step 2 of 2: orotidine-5'-phosphate decarboxylase (EC 4.1.1.23). Genes: pyrF (FUA22_15650, A0A5C7GF19)
  orotidine 5'-phosphate + H(+) = UMP + CO2 [RHEA:11596]

Pathway: UMP biosynthesis via de novo pathway (pyrimidine metabolism) in Seonamhaeicola maritimus.
